Sec pathway in Constantimarinum furrinae ALE3EI

Genome GCF_014295415.1 (Bacteroidota); 6 of 9 orthologous groups present.

- SecA, Preprotein translocase subunit SecA (COG0653): ALE3EI_RS00740 (WP_186989848.1, 1117 aa)
- SecE, Preprotein translocase subunit SecE (COG0690): ALE3EI_RS08620 (WP_186987867.1, 62 aa)
- SecY, Preprotein translocase subunit SecY (COG0201): ALE3EI_RS07545 (WP_186987678.1, 447 aa)
- Srp, Signal recognition particle GTPase Srp/Ffh (COG0541): ALE3EI_RS07750 (WP_186987716.1, 442 aa)
- FtsY, Signal recognition particle GTPase FtsY (COG0552): ALE3EI_RS08845 (WP_186987909.1, 317 aa)
- YidC, Membrane protein insertase Oxa1/YidC/SpoIIIJ (COG0706): ALE3EI_RS08935 (WP_186987926.1, 629 aa)
Not found in this genome: SecB (COG1952), SecG (COG1314), Oxa1 (COG1422)
